A KEGG organism pathway
Organism: Actinosynnema mirum (Prokaryotes > Bacteria > Actinomycetota > Actinosynnema)
The steps and any description are KEGG's general ones. This genome's genes are matched to them by orthology.

Reaction sequence 1
1) beta-D-Glucose 6-phosphate => D-Glucono-1,5-lactone 6-phosphate. beta-D-Glucose 6-phosphate + NADP+ <=> D-Glucono-1,5-lactone 6-phosphate + NADPH + H+ (R02736, EC 1.1.1.363, 1.1.1.49). Catalysed by glucose-6-phosphate 1-dehydrogenase: Amir_5189. Alternatively: beta-D-Glucose 6-phosphate + NAD+ <=> D-Glucono-1,5-lactone 6-phosphate + NADH + H+ (R10907, EC 1.1.1.363). Catalysed by glucose-6-phosphate 1-dehydrogenase: Amir_5189.
2) D-Glucono-1,5-lactone 6-phosphate => 6-Phospho-D-gluconate. D-Glucono-1,5-lactone 6-phosphate + H2O <=> 6-Phospho-D-gluconate (R02035, EC 3.1.1.31). Catalysed by 6-phosphogluconolactonase: Amir_5191; 6-phosphogluconolactonase: Amir_1585.
3) 6-Phospho-D-gluconate => D-Ribulose 5-phosphate. 6-Phospho-D-gluconate + NADP+ <=> D-Ribulose 5-phosphate + CO2 + NADPH + H+ (R01528, EC 1.1.1.44). Catalysed by 6-phosphogluconate dehydrogenase: Amir_0003, Amir_5683. Alternatively: 6-Phospho-D-gluconate + NAD+ <=> D-Ribulose 5-phosphate + CO2 + NADH + H+ (R10221, EC 1.1.1.343). Catalysed by 6-phosphogluconate dehydrogenase: Amir_0003, Amir_5683.
4) D-Ribulose 5-phosphate <=> D-Xylulose 5-phosphate (R01529, EC 5.1.3.1). Catalysed by ribulose-phosphate 3-epimerase: Amir_5220.
5) From the product of step 3: D-Ribulose 5-phosphate <=> D-Ribose 5-phosphate. D-Ribose 5-phosphate <=> D-Ribulose 5-phosphate (R01056, EC 5.3.1.6). Catalysed by ribose 5-phosphate isomerase B: Amir_1145, Amir_2648.
6) D-Ribose 5-phosphate + D-Xylulose 5-phosphate <=> Sedoheptulose 7-phosphate + D-Glyceraldehyde 3-phosphate. Sedoheptulose 7-phosphate + D-Glyceraldehyde 3-phosphate <=> D-Ribose 5-phosphate + D-Xylulose 5-phosphate (R01641, EC 2.2.1.1). Catalysed by transketolase: Amir_5186, Amir_5716.
7) Sedoheptulose 7-phosphate + D-Glyceraldehyde 3-phosphate <=> D-Erythrose 4-phosphate + D-Fructose 6-phosphate (R08575, EC 2.2.1.2). Catalysed by transaldolase: Amir_5187.
8) D-Erythrose 4-phosphate + D-Xylulose 5-phosphate <=> D-Fructose 6-phosphate + D-Glyceraldehyde 3-phosphate. D-Fructose 6-phosphate + D-Glyceraldehyde 3-phosphate <=> D-Erythrose 4-phosphate + D-Xylulose 5-phosphate (R01067, EC 2.2.1.1). Catalysed by transketolase: Amir_5186, Amir_5716.
9) D-Fructose 6-phosphate <=> alpha-D-Glucose 6-phosphate. alpha-D-Glucose 6-phosphate <=> D-Fructose 6-phosphate (R13199, EC 5.3.1.9). Catalysed by glucose-6-phosphate isomerase: Amir_5188.
10) alpha-D-Glucose 6-phosphate <=> beta-D-Glucose 6-phosphate (R02739, EC 5.3.1.9). Catalysed by glucose-6-phosphate isomerase: Amir_5188.

Reaction sequence 2
1) beta-D-Glucose 6-phosphate => D-Glucono-1,5-lactone 6-phosphate. Reaction R02736 (Amir_5189), as in step 1 of reaction sequence 1.
2) D-Glucono-1,5-lactone 6-phosphate => 6-Phospho-D-gluconate. Reaction R02035 (Amir_5191, Amir_1585), as in step 2 of reaction sequence 1.
3) 6-Phospho-D-gluconate => 2-Dehydro-3-deoxy-6-phospho-D-gluconate. 6-Phospho-D-gluconate <=> 2-Dehydro-3-deoxy-6-phospho-D-gluconate + H2O (R02036, EC 4.2.1.12). Catalysed by phosphogluconate dehydratase: Amir_1423.
4) 2-Dehydro-3-deoxy-6-phospho-D-gluconate <=> D-Glyceraldehyde 3-phosphate + Pyruvate (R05605, EC 4.1.2.14). Catalysed by 2-dehydro-3-deoxyphosphogluconate aldolase / (4S)-4-hydroxy-2-oxoglutarate aldolase: Amir_1422.

Reaction sequence 3 (genes listed for only part of it)
1) D-Ribulose 5-phosphate + Formaldehyde <=> D-arabino-Hex-3-ulose 6-phosphate. Reaction R05338. No gene is listed for this step.
2) D-arabino-Hex-3-ulose 6-phosphate <=> D-Fructose 6-phosphate. Reaction R05339. No gene is listed for this step.
3) D-Fructose 6-phosphate => D-Fructose 1,6-bisphosphate. ATP + D-Fructose 6-phosphate <=> ADP + D-Fructose 1,6-bisphosphate (R00756, EC 2.7.1.11). Catalysed by ATP-dependent phosphofructokinase / diphosphate-dependent phosphofructokinase: Amir_1394.
4) D-Fructose 1,6-bisphosphate <=> D-Glyceraldehyde 3-phosphate. D-Fructose 1,6-bisphosphate <=> Glycerone phosphate + D-Glyceraldehyde 3-phosphate (R01068, EC 4.1.2.13). Catalysed by fructose-bisphosphate aldolase, class II: Amir_6917.

Further reactions
- D-Ribose 5-phosphate <=> 5-Phospho-alpha-D-ribose 1-diphosphate. ATP + D-Ribose 5-phosphate <=> AMP + 5-Phospho-alpha-D-ribose 1-diphosphate (R01049, EC 2.7.6.1). Catalysed by ribose-phosphate pyrophosphokinase: Amir_0656, Amir_1883.
- 2-Dehydro-3-deoxy-D-gluconate => 2-Dehydro-3-deoxy-6-phospho-D-gluconate. ATP + 2-Dehydro-3-deoxy-D-gluconate <=> ADP + 2-Dehydro-3-deoxy-6-phospho-D-gluconate (R01541, EC 2.7.1.45). Catalysed by 2-dehydro-3-deoxygluconokinase: Amir_5056, Amir_5479.
- D-Xylulose 5-phosphate => D-Glyceraldehyde 3-phosphate. D-Xylulose 5-phosphate + Orthophosphate <=> Acetyl phosphate + D-Glyceraldehyde 3-phosphate + H2O (R01621, EC 4.1.2.9). Catalysed by xylulose-5-phosphate/fructose-6-phosphate phosphoketolase: Amir_1918, Amir_3368.
- D-Fructose 6-phosphate <=> D-Fructose 1,6-bisphosphate. Diphosphate + D-Fructose 6-phosphate <=> Orthophosphate + D-Fructose 1,6-bisphosphate (R00764, EC 2.7.1.90). Catalysed by ATP-dependent phosphofructokinase / diphosphate-dependent phosphofructokinase: Amir_1394.
- D-Fructose 1,6-bisphosphate => D-Fructose 6-phosphate. D-Fructose 1,6-bisphosphate + H2O <=> D-Fructose 6-phosphate + Orthophosphate (R00762, EC 3.1.3.11). Catalysed by fructose-1,6-bisphosphatase II: Amir_0724.
- alpha-D-Glucose 6-phosphate <=> beta-D-Fructose 6-phosphate (R02740, EC 5.3.1.9). Catalysed by glucose-6-phosphate isomerase: Amir_5188.
- D-Gluconic acid => 6-Phospho-D-gluconate. ATP + D-Gluconic acid <=> ADP + 6-Phospho-D-gluconate (R01737, EC 2.7.1.12). Catalysed by gluconokinase: Amir_0219.
- D-Ribose <=> D-Ribose 5-phosphate. ATP + D-Ribose <=> ADP + D-Ribose 5-phosphate (R01051, EC 2.7.1.15). Catalysed by ribokinase: Amir_7070.
- 2-Deoxy-D-ribose 5-phosphate <=> D-Glyceraldehyde 3-phosphate. 2-Deoxy-D-ribose 5-phosphate <=> D-Glyceraldehyde 3-phosphate + Acetaldehyde (R01066, EC 4.1.2.4). Catalysed by deoxyribose-phosphate aldolase: Amir_4728.
- Deoxyribose <=> 2-Deoxy-D-ribose 5-phosphate. 2-Deoxy-D-ribose 5-phosphate + ADP <=> Deoxyribose + ATP (R02750, EC 2.7.1.15). Catalysed by ribokinase: Amir_7070.

Other genes on the map
- Amir_6870: glucose 1-dehydrogenase [K22969; EC 1.1.1.47]

Compounds on the reference map, across all species
Pyruvate; D-Glucose; D-Fructose 6-phosphate; D-Ribose 5-phosphate; D-Glyceraldehyde 3-phosphate; 5-Phospho-alpha-D-ribose 1-diphosphate; D-Ribose; 3-Phospho-D-glycerate; D-Glucono-1,5-lactone; D-Ribulose 5-phosphate; 2-Dehydro-3-deoxy-D-gluconate; beta-D-Glucose; D-Xylulose 5-phosphate; D-Gluconic acid; D-Glycerate; D-Erythrose 4-phosphate; 6-Phospho-D-gluconate; D-Fructose 1,6-bisphosphate; D-Glyceraldehyde; alpha-D-Ribose 1-phosphate; 2-Phospho-D-glycerate; alpha-D-Glucose 6-phosphate; 2-Deoxy-D-ribose 1-phosphate; 2-Deoxy-D-ribose 5-phosphate; D-Ribose 1,5-bisphosphate; beta-D-Glucose 6-phosphate; D-Ribulose 1,5-bisphosphate; 6-Phospho-2-dehydro-D-gluconate; D-Glucono-1,5-lactone 6-phosphate; Deoxyribose; Sedoheptulose; 2-Amino-2-deoxy-D-gluconate; 2-Dehydro-3-deoxy-6-phospho-D-gluconate; Sedoheptulose 7-phosphate; D-arabino-Hex-3-ulose 6-phosphate; 2-Keto-D-gluconic acid; D-Glucosaminate-6-phosphate

This pathway is Pentose phosphate pathway - Actinosynnema mirum.
KEGG pathway ami00030
Class: Metabolism > Carbohydrate metabolism

The pentose phosphate pathway is a process of glucose turnover that produces NADPH as reducing equivalents and pentoses as essential parts of nucleotides. There are two different phases in the pathway. One is irreversible oxidative phase in which glucose-6P is converted to ribulose-5P by oxidative decarboxylation, and NADPH is generated. The other is reversible non-oxidative phase in which phosphorylated sugars are interconverted to generate xylulose-5P, ribulose-5P, and ribose-5P. Phosphoribosyl pyrophosphate (PRPP) formed from ribose-5P is an activated compound used in the biosynthesis of histidine and purine/pyrimidine nucleotides. This pathway map also shows the Entner-Doudoroff pathway where 6-P-gluconate is dehydrated and then cleaved into pyruvate and glyceraldehyde-3P.

Modules complete in this genome
- Pentose phosphate pathway (Pentose phosphate cycle) (M00004)
- PRPP biosynthesis, ribose-5P => PRPP (M00005)
- Pentose phosphate pathway, oxidative phase, glucose-6P => ribulose-5P (M00006)
- Pentose phosphate pathway, non-oxidative phase, fructose-6P => ribose-5P (M00007)
- Entner-Doudoroff pathway, glucose-6P => glyceraldehyde-3P + pyruvate (M00008)

Related pathways
- Glycolysis / Gluconeogenesis; Pentose and glucuronate interconversions; Galactose metabolism; Purine metabolism; Pyrimidine metabolism; Histidine metabolism; Glyoxylate and dicarboxylate metabolism; Vitamin B6 metabolism
